Pathway: RNA degradation - Ruegeria pomeroyi
KEGG pathway sil03018
Organism: Ruegeria pomeroyi (Prokaryotes > Bacteria > Alphaproteobacteria > Ruegeria)
The steps and any description are KEGG's general ones. This genome's genes are matched to them by orthology.
Class: Genetic Information Processing > Folding, sorting and degradation

The correct processing, quality control and turnover of cellular RNA molecules are critical to many aspects in the expression of genetic information. In eukaryotes, two major pathways of mRNA decay exist and both pathways are initiated by poly(A) shortening of the mRNA. In the 5' to 3' pathway, this is followed by decapping which then permits the 5' to 3' exonucleolytic degradation of transcripts. In the 3' to 5' pathway, the exosome, a large multisubunit complex, plays a key role. The exosome exists in archaeal cells, too. In bacteria, endoribonuclease E, a key enzyme involved in RNA decay and processing, organizes a protein complex called degradosome. RNase E or R interacts with the phosphate-dependent exoribonuclease polynucleotide phosphorylase, DEAD-box helicases, and additional factors in the RNA-degrading complex.

[Genes]
- SPO3585: hydrolase, NUDIX family, NudH subfamily [K08311; EC 3.6.1.-]
- SPO1893: ribonuclease, Rne/Rng family [K08300; EC 3.1.26.12]
- eno (SPO2474): enolase [K01689; EC 4.2.1.11]
- pnp (SPO3389): polyribonucleotide nucleotidyltransferase [K00962; EC 2.7.7.8]
- SPO2478: RNA helicase [K11927; EC 5.6.2.7]
- rnr (SPO3330): ribonuclease R [K12573; EC 3.1.13.1]
- SPO3833: ATP-dependent RNA helicase, DEAD/DEAH box family [K05592; EC 5.6.2.7]
- recQ (SPO0107): ATP-dependent DNA helicase RecQ [K03654; EC 5.6.2.4]
- rho (SPO3894): transcription termination factor Rho [K03628]
- SPO2760: metallo-beta-lactamase family protein [K12574; EC 3.1.-.-]
- dnaK (SPO0043): chaperone protein DnaK [K04043]
- groEL (SPO0887): chaperonin, 60 kDa [K04077; EC 5.6.1.7]
- SPO2081: nrfA protein [K03666]
- SPO0224: polyphosphate kinase, putative [K22468; EC 2.7.4.34]
- ppk2 (SPO1256): polyphosphate kinase 2 [K22468; EC 2.7.4.34]
- SPO1727: polyphosphate kinase 2, putative [K22468; EC 2.7.4.34]
- SPO0026: polyA polymerase family protein [K00970; EC 2.7.7.19]
